Organism: Stackebrandtia nassauensis DSM 44728, genome GCF_000024545.1 (Actinomycetota); 3 of 18 orthologous groups of one pathway present.

- VirB4, Type IV secretion system ATPase VirB4 (COG3451): SNAS_RS02405 (WP_013015770.1, 1201 aa), SNAS_RS26855 (WP_013020638.1, 515 aa)
- VirD4, Type IV secretion/DNA transfer system ATPase VirD4/TraG/TraD (COG3505): SNAS_RS26860 (WP_013020639.1, 611 aa)
- TraF, Type IV secretion/DNA transfer system protease TraF (COG4959): SNAS_RS10780 (WP_013017449.1, 304 aa)
Not found in this genome: VirB1 (COG6031), VirB2 (COG3838), VirB3 (COG3702), VirB5 (COG6032), VirB6 (COG3704), VirB7 (COG6033), VirB8 (COG3736), VirB9 (COG3504), VirB10 (COG2948), VirB11 (COG0630), VirD2 (COG3843), VirJ (COG3946), TrbD (COG5268), TrbF (COG3701), TrbL (COG3846)

Pathway or system: Type IV secretion system.
